A KEGG organism pathway
Organism: Pyramidobacter piscolens (Prokaryotes > Bacteria > Synergistota > Pyramidobacter)
The steps and any description are KEGG's general ones. This genome's genes are matched to them by orthology.

Genes:
mutS (CE91St28_08890): DNA mismatch repair protein MutS [K03555]
mutS2 (CE91St28_13890): endonuclease MutS2 [K07456]
mutL (CE91St28_08900): DNA mismatch repair protein MutL [K03572]
CE91St28_17630: DNA helicase [K03657; EC 5.6.2.4]
pcrA (CE91St28_20260): DNA helicase [K03657; EC 5.6.2.4]
xseA (CE91St28_08840): exodeoxyribonuclease 7 large subunit [K03601; EC 3.1.11.6]
CE91St28_13620: hypothetical protein [K03602; EC 3.1.11.6]
CE91St28_05580: phosphoesterase RecJ [K07462; EC 3.1.-.-]
CE91St28_14170: single-stranded DNA-binding protein [K03111]
CE91St28_19600: single-stranded DNA-binding protein [K03111]
CE91St28_18780: DNA-directed DNA polymerase [K02337; EC 2.7.7.7]
CE91St28_00030: DNA polymerase III subunit beta [K02338; EC 2.7.7.7]
CE91St28_18790: hypothetical protein [K02343; EC 2.7.7.7]
holA (CE91St28_10230): DNA polymerase III subunit delta [K02340; EC 2.7.7.7]
CE91St28_15390: hypothetical protein [K02341; EC 2.7.7.7]
CE91St28_08160: hypothetical protein [K02342; EC 2.7.7.7]
CE91St28_09070: hypothetical protein [K02342; EC 2.7.7.7]
ligA (CE91St28_15840): DNA ligase [K01972; EC 6.5.1.2]

The pathway described above: Mismatch repair - Pyramidobacter piscolens
KEGG pathway ppio03430
Class: Genetic Information Processing > Replication and repair

DNA mismatch repair (MMR) is a highly conserved biological pathway that plays a key role in maintaining genomic stability. MMR corrects DNA mismatches generated during DNA replication, thereby preventing mutations from becoming permanent in dividing cells. MMR also suppresses homologous recombination and was recently shown to play a role in DNA damage signaling. Defects in MMR are associated with genome-wide instability, predisposition to certain types of cancer including HNPCC, resistance to certain chemotherapeutic agents, and abnormalities in meiosis and sterility in mammalian systems. The Escherichia coli MMR pathway has been extensively studied and is well characterized. In E. coli, the mismatch-activated MutS-MutL-ATP complex licenses MutH to incise the nearest unmethylated GATC sequence. UvrD and an exonuclease generate a gap. This gap is filled by pol III and DNA ligase. The GATC sites are then methylated by Dam. Several human MMR proteins have been identified based on their homology to E. coli MMR proteins. These include human homologs of MutS and MutL. Although E. coli MutS and MutL proteins are homodimers, human MutS and MutL homologs are heterodimers. The role of hemimethylated dGATC sites as a signal for strand discrimination is not conserved from E. coli to human. Human MMR is presumed to be nick-directed in vivo, and is thought to discriminate daughter and template strands using a strand-specific nick.
